A KEGG organism pathway
Organism: Streptococcus suis D12 (serotype 9) (Prokaryotes > Bacteria > Bacilli > Streptococcus)
Genes are placed on KEGG's reference pathway by orthology. The organism may not use every step.

## Reactions
- Phenylpyruvate <=> L-Phenylalanine. L-Phenylalanine + 2-Oxoglutarate <=> Phenylpyruvate + L-Glutamate (R00694, EC 2.6.1.9). Catalysed by histidinol-phosphate aminotransferase: hisC (SSUD12_0967).
- 2-Phenylacetamide => Phenylacetic acid. 2-Phenylacetamide + H2O <=> Phenylacetic acid + Ammonia (R02540, EC 3.5.1.4). Catalysed by amidase: SSUD12_0288.

## Compounds on the reference map, across all species
Pyruvate; Acetyl-CoA; Succinate; L-Phenylalanine; L-Tyrosine; Acetaldehyde; Succinyl-CoA; Fumarate; Phenylpyruvate; trans-Cinnamate; Benzoyl-CoA; Phenylacetyl-CoA; 2-Hydroxy-2,4-pentadienoate; Phenylacetaldehyde; 4-Hydroxyphenylacetate; 3-(2-Hydroxyphenyl)propanoate; trans-2-Hydroxycinnamate; alpha-Oxo-benzeneacetic acid; 3-Oxoadipyl-CoA; D-Phenylalanine; 2-Phenylacetamide; 2-Hydroxy-3-phenylpropenoate; N-Acetyl-L-phenylalanine; 4-Hydroxy-2-oxopentanoate; 3-(2,3-Dihydroxyphenyl)propanoate; Phenylacetylglutamine; 2-Hydroxy-6-oxonona-2,4-diene-1,9-dioate; Phenethylamine; 3-Hydroxyphenylacetate; Phenylacetylglycine; Phenyllactate; Phenylpropanoate; 2-Hydroxyphenylacetate; Phenylethyl alcohol; 2,6-Dihydroxyphenylacetate; Phenylacetic acid; 3-(3-Hydroxyphenyl)propanoic acid; cis-3-(Carboxy-ethyl)-3,5-cyclo-hexadiene-1,2-diol; trans-3-Hydroxycinnamate; cis-3-(3-Carboxyethenyl)-3,5-cyclohexadiene-1,2-diol; trans-2,3-Dihydroxycinnamate; 2-Hydroxy-6-ketononatrienedioate; 5-Carboxy-2-pentenoyl-CoA; (3S)-3-Hydroxyadipyl-CoA; Phenylglyoxylyl-CoA; 3-Oxo-5,6-dehydrosuberyl-CoA; 3-Oxo-5,6-dehydrosuberyl-CoA semialdehyde; 2-Oxepin-2(3H)-ylideneacetyl-CoA; 2-(1,2-Epoxy-1,2-dihydrophenyl)acetyl-CoA; Polyporic acid

Name of this pathway: Phenylalanine metabolism - Streptococcus suis D12 (serotype 9)
KEGG pathway ssk00360
Class: Metabolism > Amino acid metabolism

## Related pathways
- Glycolysis / Gluconeogenesis; Citrate cycle (TCA cycle); Tyrosine metabolism; Benzoate degradation; Phenylalanine, tyrosine and tryptophan biosynthesis; Styrene degradation
